Organism: Brassica rapa
Source: MapMan bin assignment (PLAZA 5.0)

Genes assigned to this bin (4):
BraA06t24330Z, BraA07t30304Z, BraA07t32038Z, BraA08t35077Z

MapMan bin: Solute transport > carrier-mediated transport > MFS superfamily > ATP:ADP antiporter (NTT)
Identifier: 24.2.2.14
Parent bin: Solute transport > carrier-mediated transport > MFS superfamily
